Organism: Conyzicola lurida. Proteins placed by automatic annotation (unreviewed entries).

Sub-pathway: GDP-L-fucose from GDP-alpha-D-mannose
Step 2 of 2: GDP-L-fucose synthase (EC 1.1.1.271). Genes: fcl (HD599_002538, A0A841ARL8)
  GDP-beta-L-fucose + NADP(+) = GDP-4-dehydro-alpha-D-rhamnose + NADPH + H(+) [RHEA:18885]

Pathway: GDP-L-fucose biosynthesis via de novo pathway (nucleotide-sugar biosynthesis) in Conyzicola lurida.
